Glycolysis in Pedobacter hiemivivus

Class: Carbohydrate degradation. Proteins placed by automatic annotation (unreviewed entries).

Sub-pathway: D-glyceraldehyde 3-phosphate and glycerone phosphate from D-glucose
Step 2 of 4: glucose-6-phosphate isomerase (EC 5.3.1.9). Genes: pgi (EZ444_07415, A0A4R0NEW7)
  alpha-D-glucose 6-phosphate = beta-D-fructose 6-phosphate [RHEA:11816]
Step 3 of 4: 6-phosphofructokinase (EC 2.7.1.11). Genes: pfkA (EZ444_16355, A0A4R0N8H3), pfkA (EZ444_05145, A0A4U1GMR6)
  beta-D-fructose 6-phosphate + ATP = beta-D-fructose 1,6-bisphosphate + ADP + H(+) [RHEA:16109]
Step 4 of 4: fructose-bisphosphate aldolase (EC 4.1.2.13). Genes: EZ444_11820 (A0A4R0N8Y9), fbaA (EZ444_21390, A0A4U1GI47)
  beta-D-fructose 1,6-bisphosphate = D-glyceraldehyde 3-phosphate + dihydroxyacetone phosphate [RHEA:14729]

Sub-pathway: D-glyceraldehyde 3-phosphate from glycerone phosphate
Step 1 of 1: triose-phosphate isomerase (EC 5.3.1.1). Genes: tpiA (EZ444_17425, A0A4V6N5V0)
  D-glyceraldehyde 3-phosphate = dihydroxyacetone phosphate [RHEA:18585]

Sub-pathway: pyruvate from D-glyceraldehyde 3-phosphate
Step 2 of 5: phosphoglycerate kinase (EC 2.7.2.3). Genes: pgk (EZ444_04900, A0A4R0NFU4)
  (2R)-3-phosphoglycerate + ATP = (2R)-3-phospho-glyceroyl phosphate + ADP [RHEA:14801]
Step 3 of 5: phosphoglycerate mutase (2,3-diphosphoglycerate-dependent) (EC 5.4.2.11); phosphoglycerate mutase (2,3-diphosphoglycerate-independent) (EC 5.4.2.12). Genes: gpmI (EZ444_11920, A0A4R0NAM5)
  (2R)-2-phosphoglycerate = (2R)-3-phosphoglycerate [RHEA:15901]
Step 4 of 5: phosphopyruvate hydratase (EC 4.2.1.11). Genes: eno (EZ444_23035, A0A4R0MKH7)
  (2R)-2-phosphoglycerate = phosphoenolpyruvate + H2O [RHEA:10164]
Step 5 of 5: pyruvate kinase (EC 2.7.1.40). Genes: pyk (EZ444_06330, A0A4R0NE31)
  pyruvate + ATP = phosphoenolpyruvate + ADP + H(+) [RHEA:18157]
